trans-zeatin biosynthesis

Organism: Thellungiella parvula
Source: TparvulaCyc enzyme list, placed on PMN pathways by enzyme name (computationally predicted pathway/genome database)

Identifier: PWY-2681
Synonyms: trans-cytokinin biosynthesis; AMP-dependent cytokinin biosynthesis
Pathway class: Cytokinin Biosynthesis
Evidence in the reference record: computational

Summary (from the reference record of this pathway):
General Background Cytokinins play important physiological roles in plants, from promotion of cell division, to release of lateral buds from apical dominance or delay of senescence. Although their biological activity, signal transduction and metabolism have long been studied, much remains to be uncovered of their genetics and biosynthesis [PMID 11337393]. The natural cytokinins are adenine derivatives and can be classified by the configuration of their N6-side chain as either isoprenoid or aromatic cytokinins. The most prevalent cytokinins by far are those with an unsaturated isoprenoid side chain, and in particular those with a trans-hydroxylated N6-side chain, such as trans-zeatin and its derivatives. In terms of biological activity, it would seem that, at least in the plant Arabidopsis thaliana, two cytokinin species: trans-zeatin (tZ) and N6-dimethylallyladenine (iP), are considered to be active forms. By contrast, cis-zeatin (cZ) exhibits only low or no activity in this plant. It has been suggested that cis-zeatin might contribute to the synthesis of trans-zeatin through interconversion by a zeatin cis-trans-isomerase [PMID 12231873]. The biosynthesis of cis-zeatin is described in cis-zeatin biosynthesis. Multiple routes have been proposed for the biosynthesis of trans-zeatin. One pathway is described here. A second, tRNA pathway has been proposed based on the discovery that some tRNA molecules contain an isopentenyl adenosine (iPA) residue at the site adjacent to the anticodon [PMID 402938]. The modification is catalyzed by an enzyme that has been identified in various organisms including Escherichia coli [PMID 4346747], Saccharomyces cerevisiae [PMID 4311031], Lactobacillus acidophilus [PMID 809333], Homo sapiens [PMID 11111046] and Zea mays [PMID 342386]. About This Pathway The pathway thought to produce the majority of de novo cytokinins utilizes dimethylallyl diphosphate and AMP, ADP or ATP as substrates, and proceeds via the intermediate N6-(Δ2-isopentenyl)-adenosine 5'-monophosphate. The isopentenyl group of dimethylallyl diphosphate is transferred to the N6 of AMP, ADP or ATP, resulting in the production of N6-(Δ2-isopentenyl)-adenosine 5'-monophosphate, N6-(Δ2-isopentenyl)-adenosine 5'-diphosphate and N6-(Δ2-isopentenyl)-adenosine 5'-triphosphate, respectively. These reactions are catalyzed by a single enzyme, adenylate isopentenyltransferase. In Arabidopsis thaliana seven IPT genes have been identified [PMID 11313355, 11479373, 12734720]. It has been shown that an enzyme encoded by the LOG gene removes the phosphoribosyl group from N6-(Δ2-isopentenyl)-adenosine 5'-monophosphate, producing N6-dimethylallyladenine, which can be converted to the active trans-zeatin by a single hydroxylation reaction [PMID 17287810]. In addition, another hydroxylase in known to act on N6-(Δ2-isopentenyl)-adenosine 5'-monophosphate, N6-(Δ2-isopentenyl)-adenosine 5'-diphosphate and N6-(Δ2-isopentenyl)-adenosine 5'-triphosphate, converting them to trans-zeatin ribosides [PMID 15280363]. Following the removal of the phosphate groups from the di- and tri-phosphate forms, the product, trans-zeatin riboside monophosphate, is converted to the active form by the LOG-encoded phosphoribohydrolase [PMID 17287810]. Two possible sources exist for the prenyl group: the mevalonate pathway (MVA) and the methylerythritol phosphate pathway (MEP). In Arabidopsis thaliana, the plastidic MEP pathway is at the origin of the trans-zeatin species, whereas the cis-zeatin derivatives use the cytosolic MVA pathway [PMID 14726522].

Reaction steps:
1. H+ + prenyl diphosphate + ATP => N6-(Δ2-isopentenyl)-adenosine 5'-triphosphate + diphosphate (EC 2.5.1.112; RXN-4303)
   enzyme: dimethylallyl-diphosphate:ATP dimethylallyltransferase, encoded by TP3G17230, TP3G21320, TP6G25340, TP5G00430, TP7G22640, TP5G23530, TP1G22810
2. N6-(Δ2-isopentenyl)-adenosine 5'-triphosphate + dioxygen + a reduced [NADPH-hemoprotein reductase] => trans-zeatin riboside triphosphate + an oxidized [NADPH-hemoprotein reductase] + H2O (EC 1.14.14; RXN-4304)
   enzyme: isopentenyladenosine-5'-triphosphate-hydroxylase, encoded by TP7G03600, TP5G22040, TP6G14620
3. trans-zeatin riboside triphosphate + H2O => 2 H+ + trans-zeatin riboside diphosphate + phosphate (RXN-4310)
   no enzyme is linked to this step in the database
4. prenyl diphosphate + ADP => N6-(Δ2-isopentenyl)-adenosine 5'-diphosphate + diphosphate (EC 2.5.1.112; RXN-4305)
   enzyme: dimethylallyl-diphosphate:ADP dimethylallyltransferase, encoded by TP3G17230, TP3G21320, TP6G25340, TP5G00430, TP7G22640, TP5G23530, TP1G22810
5. N6-(Δ2-isopentenyl)-adenosine 5'-diphosphate + dioxygen + a reduced [NADPH-hemoprotein reductase] => trans-zeatin riboside diphosphate + an oxidized [NADPH-hemoprotein reductase] + H2O (EC 1.14.14; RXN-4306)
   enzyme: isopentenyladenosine-5'-diphosphate-hydroxylase, encoded by TP7G03600, TP5G22040, TP6G14620
6. trans-zeatin riboside diphosphate + H2O => H+ + trans-zeatin riboside monophosphate + phosphate (RXN-4312)
   no enzyme is linked to this step in the database
   follows step 3
7. prenyl diphosphate + AMP => N6-(Δ2-isopentenyl)-adenosine 5'-monophosphate + diphosphate (EC 2.5.1.27; RXN-4307)
   enzyme: dimethylallyl-diphosphate:AMP dimethylallyltransferase, encoded by TP3G17230, TP3G21320, TP6G25340, TP5G00430, TP5G23530, TP1G22810
8. N6-(Δ2-isopentenyl)-adenosine 5'-monophosphate + dioxygen + a reduced [NADPH-hemoprotein reductase] => trans-zeatin riboside monophosphate + an oxidized [NADPH-hemoprotein reductase] + H2O (EC 1.14.14; RXN-4308)
   enzyme: N6-(dimethylallyl)adenosine 5'-phosphate-hydroxylase, encoded by TP7G03600, TP5G22040, TP6G14620
9. trans-zeatin riboside monophosphate + H2O => trans-zeatin + D-ribofuranose 5-phosphate (RXN-4314)
   enzyme: trans-zeatin riboside monophosphate phosphoribohydrolase, encoded by TP4G11080, TP6G31640, TP4G18250, TP4G19530, TP6G36550, TP5G08890, TP7G32950, TP2G21600
   follows step 6
10. N6-(Δ2-isopentenyl)-adenosine 5'-monophosphate + H2O => D-ribofuranose 5-phosphate + N6-dimethylallyladenine (EC 3.2.2; RXN-4313)
   no enzyme is linked to this step in the database
   follows step 7
11. N6-dimethylallyladenine + H2O + an oxidized electron carrier => trans-zeatin + a reduced two electron carrier (RXN-4317)
   no enzyme is linked to this step in the database

Genes (18): TP3G17230, TP3G21320, TP6G25340, TP5G00430, TP7G22640, TP5G23530, TP1G22810, TP7G03600, TP5G22040, TP6G14620, TP4G11080, TP6G31640, TP4G18250, TP4G19530, TP6G36550, TP5G08890, TP7G32950, TP2G21600
